AGORA2 Corynebacterium casei LMG S 19264: Benzoate degradation
Organism: Corynebacterium casei LMG S 19264
4 reactions and 6 genes.

- Protocatechuate + O2 → 3-Carboxy-cis,cis-muconate + 2 proton in the cytosol. protocatechuate 3,4-dioxygenase (EC 1.13.11.3), encoded by CCASEI_RS03705 or CCASEI_RS03700.
- 2-Carboxy-2,5-dihydro-5-oxofuran-2-acetate ⇌ 3-Carboxy-cis,cis-muconate + proton in the cytosol. 2-Carboxy-2,5-dihydro-5-oxofuran-2-acetate lyase (decyclizing) (EC 5.5.1.2), encoded by CCASEI_RS03710.
- 2-Carboxy-2,5-dihydro-5-oxofuran-2-acetate + proton → 5-Oxo-4,5-dihydrofuran-2-acetate + Carbon dioxide in the cytosol. 4-carboxymuconolactone decarboxylase (EC 4.1.1.44), encoded by CCASEI_RS03715 or CCASEI_RS09370.
- 5-Oxo-4,5-dihydrofuran-2-acetate + Water → 3-Oxoadipate + proton in the cytosol. 3-oxoadipate enol-lactone hydrolase (EC 3.1.1.24), encoded by CCASEI_RS13805.

Genes: CCASEI_RS03705, CCASEI_RS03700, CCASEI_RS03715, CCASEI_RS09370, CCASEI_RS13805, CCASEI_RS03710